Organism: Thermoflavifilum thermophilum. Proteins placed by automatic annotation (unreviewed entries).

Member: mannonate dehydratase (EC 4.2.1.8). Genes: uxuA (SAMN05660895_0368, A0A1I7N1Q6)
  D-mannonate = 2-dehydro-3-deoxy-D-gluconate + H2O [RHEA:20097]
Member: glucuronate isomerase (EC 5.3.1.12). Genes: uxaC (SAMN05660895_0404, A0A1I7N2B4)
  aldehydo-D-galacturonate = keto-D-tagaturonate [RHEA:27702]
  D-glucuronate = D-fructuronate [RHEA:13049]

Pathway: pentose and glucuronate interconversion (carbohydrate metabolism) in Thermoflavifilum thermophilum.
